Organism: Kosakonia cowanii JCM 10956 = DSM 18146. Proteins placed by automatic annotation (unreviewed entries).

Member: molybdopterin synthase (EC 2.8.1.12). Genes: moaE (BWI95_12705, A0A807LIJ8)
  2 [molybdopterin-synthase sulfur-carrier protein]-C-terminal-Gly-aminoethanethioate + cyclic pyranopterin phosphate + H2O = molybdopterin + 2 [molybdopterin-synthase sulfur-carrier protein]-C-terminal Gly-Gly + 2 H(+) [RHEA:26333]
Member: molybdopterin adenylyltransferase (EC 2.7.7.75). Genes: BWI95_02170 (A0A807LCE4)
  molybdopterin + ATP + H(+) = adenylyl-molybdopterin + diphosphate [RHEA:31331]
Member: molybdopterin molybdotransferase (EC 2.10.1.1). Genes: BWI95_12965 (A0A807LF22)
  adenylyl-molybdopterin + molybdate = Mo-molybdopterin + AMP + H(+) [RHEA:35047]
Member: GTP 3',8-cyclase (EC 4.1.99.22). Genes: moaA (BWI95_12685, A0A807LDI1)
  GTP + AH2 + S-adenosyl-L-methionine = (8S)-3',8-cyclo-7,8-dihydroguanosine 5'-triphosphate + 5'-deoxyadenosine + L-methionine + A + H(+) [RHEA:49576]
Member: cyclic pyranopterin monophosphate synthase (EC 4.6.1.17). Genes: moaC (BWI95_12695, A0A807LGX3)
  (8S)-3',8-cyclo-7,8-dihydroguanosine 5'-triphosphate = cyclic pyranopterin phosphate + diphosphate [RHEA:49580]
Other members. Genes: moaD (BWI95_12700, A0A807LER4), BWI95_12690 (A0A807LJU8)

Pathway: molybdopterin biosynthesis (cofactor biosynthesis) in Kosakonia cowanii JCM 10956 = DSM 18146.
